PTRH1
Organism: Homo sapiens
Evidence: text mining, prediction, high-throughput screens or automatic expansion of pathway diagrams; not curated as such by hand
Identifier: Q86Y79
Protein name: Peptidyl-tRNA hydrolase

Text-mined or predicted regulation:
- Transcription factors without a cited paper, each regulates transcription of PTRH1: ELF1, TFAP2C, YY1 [ENCODE-proximal]; ETS1, FOS, ZNF263 [PAZAR, DoRothEA confidence D]; SP4, THAP1, ZHX1 [ReMap, DoRothEA confidence D]